L-lysine biosynthesis via DAP pathway in Rhodobacter capsulatus SB 1003

Class: Amino-acid biosynthesis. Proteins placed by automatic annotation (unreviewed entries).

Sub-pathway: (S)-tetrahydrodipicolinate from L-aspartate
Step 1 of 4: aspartate kinase (EC 2.7.2.4). Genes: lysC (RCAP_rcc00421, D5AMP7)
  L-aspartate + ATP = 4-phospho-L-aspartate + ADP [RHEA:23776]
Step 2 of 4: aspartate-semialdehyde dehydrogenase (EC 1.2.1.11). Genes: asd (RCAP_rcc02711, D5ANF1)
  L-aspartate 4-semialdehyde + phosphate + NADP(+) = 4-phospho-L-aspartate + NADPH + H(+) [RHEA:24284]
Step 3 of 4: 4-hydroxy-tetrahydrodipicolinate synthase (EC 4.3.3.7). Genes: dapA (RCAP_rcc00379, D5AM74)
  L-aspartate 4-semialdehyde + pyruvate = (2S,4S)-4-hydroxy-2,3,4,5-tetrahydrodipicolinate + H2O + H(+) [RHEA:34171]
Step 4 of 4: 4-hydroxy-tetrahydrodipicolinate reductase (EC 1.17.1.8). Genes: dapB (RCAP_rcc00275, D5ALX0)
  (S)-2,3,4,5-tetrahydrodipicolinate + NAD(+) + H2O = (2S,4S)-4-hydroxy-2,3,4,5-tetrahydrodipicolinate + NADH + H(+) [RHEA:35323]
  (S)-2,3,4,5-tetrahydrodipicolinate + NADP(+) + H2O = (2S,4S)-4-hydroxy-2,3,4,5-tetrahydrodipicolinate + NADPH + H(+) [RHEA:35331]

Sub-pathway: LL-2,6-diaminopimelate from (S)-tetrahydrodipicolinate (succinylase route)
Step 1 of 3: 2,3,4,5-tetrahydropyridine-2,6-dicarboxylate N-succinyltransferase (EC 2.3.1.117). Genes: dapD (RCAP_rcc00243, D5ALF2)
  (S)-2,3,4,5-tetrahydrodipicolinate + succinyl-CoA + H2O = (S)-2-succinylamino-6-oxoheptanedioate + CoA [RHEA:17325]
Step 3 of 3: succinyl-diaminopimelate desuccinylase (EC 3.5.1.18). Genes: dapE (RCAP_rcc03303, D5AS05)
  N-succinyl-(2S,6S)-2,6-diaminopimelate + H2O = (2S,6S)-2,6-diaminopimelate + succinate [RHEA:22608]

Sub-pathway: DL-2,6-diaminopimelate from LL-2,6-diaminopimelate
Step 1 of 1: diaminopimelate epimerase (EC 5.1.1.7). Genes: dapF (RCAP_rcc03476, D5ASV9)
  (2S,6S)-2,6-diaminopimelate = meso-2,6-diaminopimelate [RHEA:15393]

Sub-pathway: L-lysine from DL-2,6-diaminopimelate
Step 1 of 1: diaminopimelate decarboxylase (EC 4.1.1.20). Genes: lysA (RCAP_rcc03171, D5AR90)
  meso-2,6-diaminopimelate + H(+) = L-lysine + CO2 [RHEA:15101]
